Organism: Trochodendron aralioides
Source: MapMan bin assignment (PLAZA 5.0)

Subgroup 1 (2):
TAR049G0002, TAR633G1078

Subgroup 2 (7):
TAR625G0493, TAR376G1010, TAR629G2588, TAR629G3001, TAR622G0615, TAR626G0064, TAR624G1179

Subgroup 3 (7):
TAR383G0941, TAR628G1221, TAR629G1748, TAR629G1828, TAR629G2514, TAR629G2877, TAR629G2881

Subgroup 4 (2):
TAR376G0678, TAR628G0980

MapMan bin: Lipid metabolism > lipid degradation > triacylglycerol lipase activities > diacyl-/triacylglycerol lipase activities
Identifier: 5.7.1.2
Parent bin: Lipid metabolism > lipid degradation > triacylglycerol lipase activities
Child terms with annotated genes: Lipid metabolism > lipid degradation > triacylglycerol lipase activities > diacyl-/triacylglycerol lipase activities > lipase (Patatin/SDP) (2); Lipid metabolism > lipid degradation > triacylglycerol lipase activities > diacyl-/triacylglycerol lipase activities > lipase (LIP) (7); Lipid metabolism > lipid degradation > triacylglycerol lipase activities > diacyl-/triacylglycerol lipase activities > lipase (OBL) (7); Lipid metabolism > lipid degradation > triacylglycerol lipase activities > diacyl-/triacylglycerol lipase activities > lipase (ATGL) (2)
